Organism: Alteribacillus bidgolensis. Proteins placed by automatic annotation (unreviewed entries).

Member: glucose-6-phosphate isomerase (EC 5.3.1.9). Genes: pgi (SAMN05216352_102278, A0A1G8ELM0), pgi (SAMN05216352_12434, A0A1G8R414)
  alpha-D-glucose 6-phosphate = beta-D-fructose 6-phosphate [RHEA:11816]
Member: triose-phosphate isomerase (EC 5.3.1.1). Genes: tpiA (SAMN05216352_102135, A0A1G8EA57)
  D-glyceraldehyde 3-phosphate = dihydroxyacetone phosphate [RHEA:18585]
Member: phosphoenolpyruvate carboxykinase (ATP) (EC 4.1.1.49). Genes: pckA (SAMN05216352_102313, A0A1G8ENW5)
  oxaloacetate + ATP = phosphoenolpyruvate + ADP + CO2 [RHEA:18617]

Pathway: gluconeogenesis (carbohydrate biosynthesis) in Alteribacillus bidgolensis.
